Organism: Beta vulgaris
Source: MapMan bin assignment (PLAZA 5.0)

Genes assigned to this bin (6):
EL10Ac3g07475, EL10Ac8g19256, EL10Ac2g02652, EL10Ac1g00236, EL10Ac6g14498, EL10Ac2g03414

MapMan bin: Protein biosynthesis > aminoacyl-tRNA synthetase activities > methionine-tRNA ligase
Identifier: 17.2.14
Parent bin: Protein biosynthesis > aminoacyl-tRNA synthetase activities
